Regulation of FZD by ubiquitination

Organism: Canis familiaris
Source: Reactome R-CFA-4641263

Inferred computationally, by protein orthology, from the curated human pathway; names of forms and residue numbers follow that pathway's proteins.

References, PMID: 22965053, 22617469, 17908284, 20495530, 22575959, 23058807

Part of: TCF dependent signaling in response to WNT

Steps, following the curated links (steps without a link are placed after those that make their inputs):

1. RSPOs bind LGRs
LGR [plasma membrane] + RSPO [extracellular region] => RSPO:LGR [plasma membrane]
Where:
  LGR = any of LGR4, IGFALS
  RSPO = any of RSPO1, RSPO2, RSPO3, RSPO4
  RSPO:LGR = complex of LGR, RSPO
References, PMID: 21693646, 21727895, 17804805, 21909076, 17400545, 16109882, 16357527, 22575959
Followed by: step 2

2. RSPO:LGR binds ZNRF3
ZNRF3,RNF43 + RSPO:LGR => RSPO:LGR:ZNRF3,RNF43
Takes place in: plasma membrane
Where:
  ZNRF3,RNF43 = any of ZNRF3, RNF43
  RSPO:LGR:ZNRF3,RNF43 = complex of ZNRF3,RNF43, RSPO:LGR
References, PMID: 22575959
Followed by: step 3

3. ZNRF3 autoubiquitinates to promote its internalization
RSPO:LGR:ZNRF3,RNF43 [plasma membrane] + ubiquitin [cytosol] => RSPO:LGR:ub-ZNRF3,RNF43 [plasma membrane]
Enzyme or catalyst: RSPO:LGR:ZNRF3,RNF43 [plasma membrane], ubiquitin protein ligase activity (EC 2.3.2.-)
Where:
  ubiquitin = any of RPS27A(1-76) homologue A0A8I3NUE4, UBA52(1-76) homologue A0A8I3PFZ3, RPS27A(1-76), UBA52(1-76)
  RSPO:LGR:ub-ZNRF3,RNF43 = complex of LGR, RSPO, ub-ZNRF3,RNF43
  ub-ZNRF3,RNF43 = any of ub-ZNRF3, ub-RNF43
  ub-ZNRF3: with ubiquitinylated lysine
  ub-RNF43: with ubiquitinylated lysine
References, PMID: 22575959

4. ZNRF3 ubiquitinates FZD to promote its downregulation
N4GlycoAsn-PalmS-WNT3A:FZD:LRP5/6:ZNRF3/RNF43 [plasma membrane] + ubiquitin [cytosol] => N4GlycoAsn-PalmS-WNT3A:ub-FZD:LRP5/6:ZNRF3/RNF43 [plasma membrane]
Enzyme or catalyst: N4GlycoAsn-PalmS-WNT3A:FZD:LRP5/6:ZNRF3/RNF43 [plasma membrane], ubiquitin protein ligase activity (EC 2.3.2.-)
Where:
  N4GlycoAsn-PalmS-WNT3A:FZD:LRP5/6:ZNRF3/RNF43 = complex of ZNRF3,RNF43, N4GlycoAsn-PalmS-WNT3A:FZD:LRP5/6
  N4GlycoAsn-PalmS-WNT3A:FZD:LRP5/6 = complex of N4GlycoAsn-PalmS WNT3A, LRP5/6, FZD
  N4GlycoAsn-PalmS WNT3A: with N4-glycosyl-L-asparagine, O-palmitoleyl-L-serine at 209
  LRP5/6 = any of LRP5
  FZD = any of FZD4, FZD8, FZD5, FZD6
  N4GlycoAsn-PalmS-WNT3A:ub-FZD:LRP5/6:ZNRF3/RNF43 = complex of N4GlycoAsn-PalmS WNT3A, ZNRF3,RNF43, LRP5/6, ub-FZD
  ub-FZD = any of ub-FZD4, ub-FZD5, ub-FZD6, ub-FZD8
  ub-FZD4: with ubiquitinylated lysine
  ub-FZD5: with ubiquitinylated lysine
  ub-FZD6: with ubiquitinylated lysine
  ub-FZD8: with ubiquitinylated lysine
References, PMID: 20495530, 23847203, 22575959

Members (18): A0A8I3NUE4, A0A8I3PFZ3, FZD4, FZD5, FZD6, FZD8, IGFALS, LGR4, LRP5, RNF43, RPS27A, RSPO1, RSPO2, RSPO3, RSPO4, UBA52, WNT3A, ZNRF3